Pyridoxal 5'-phosphate salvage in Pseudotabrizicola algicola

Class: Cofactor metabolism. Proteins placed by automatic annotation (unreviewed entries).

Sub-pathway: pyridoxal 5'-phosphate from pyridoxine 5'-phosphate
Step 1 of 1: pyridoxal 5'-phosphate synthase (EC 1.4.3.5). Genes: pdxH (G3572_06315, A0A6B3RIH0)
  pyridoxine 5'-phosphate + O2 = pyridoxal 5'-phosphate + H2O2 [RHEA:15149]
  pyridoxamine 5'-phosphate + O2 + H2O = pyridoxal 5'-phosphate + H2O2 + NH4(+) [RHEA:15817]
